Organism: Panicum hallii
Source: MapMan bin assignment (PLAZA 5.0)

Genes assigned to this bin (1):
- Pahal.3G119200

MapMan bin: Cell cycle organisation > mitosis and meiosis > metaphase to anaphase transition > Anaphase-Promoting Complex/Cyclosome (APC/C)-dependent ubiquitination > APC/C E3 ubiquitin protein ligase complex > arc lamp subcomplex > component APC7
Identifier: 13.3.3.1.1.2.3
Parent bin: Cell cycle organisation > mitosis and meiosis > metaphase to anaphase transition > Anaphase-Promoting Complex/Cyclosome (APC/C)-dependent ubiquitination > APC/C E3 ubiquitin protein ligase complex > arc lamp subcomplex
